D-tagatose 6-phosphate degradation in Enterobacillus tribolii

Class: Carbohydrate metabolism. Proteins placed by automatic annotation (unreviewed entries).

Other members. Genes: C8D90_11828 (A0A370Q4L0), C8D90_11822 (A0A370Q5H4)
